A KEGG organism pathway
Organism: Momordica charantia (bitter melon) (Eukaryotes > Plants > Eudicots > Cucumber family)
Projected from a reference pathway through KEGG orthologs, so not all of it need apply to this organism.

Reaction sequence 1
(1) L-Tyrosine <=> 3-(4-Hydroxyphenyl)pyruvate. L-Tyrosine + 2-Oxoglutarate <=> 3-(4-Hydroxyphenyl)pyruvate + L-Glutamate (R00734, EC 2.6.1.1, 2.6.1.5, 2.6.1.9). Catalysed by aspartate aminotransferase, chloroplastic: ASP5 (111004798); tyrosine aminotransferase: TAT7 (111010585), 111017967, 111017981; histidinol-phosphate aminotransferase: HISN6B (111004844); aspartate aminotransferase, cytoplasmic: ASP3 (111005162); aspartate aminotransferase, mitochondrial: 111013883, ASP1 (111016746); bifunctional aspartate aminotransferase and glutamate/aspartate-prephenate aminotransferase: AAT (111008458).
(2) 3-(4-Hydroxyphenyl)pyruvate => Homogentisate. 3-(4-Hydroxyphenyl)pyruvate + Oxygen <=> Homogentisate + CO2 (R02521, EC 1.13.11.27). Catalysed by 4-hydroxyphenylpyruvate dioxygenase: PDS1 (111005813).
(3) Homogentisate => 4-Maleylacetoacetate. Homogentisate + Oxygen <=> 4-Maleylacetoacetate (R02519, EC 1.13.11.5). Catalysed by homogentisate 1,2-dioxygenase: HGO (111012880).
(4) 4-Maleylacetoacetate <=> 4-Fumarylacetoacetate (R03181, EC 5.2.1.2). Catalysed by maleylacetoacetate isomerase: 111016056, 111017437, 111017500.
(5) 4-Fumarylacetoacetate => Acetoacetate + Fumarate. Acetoacetate + Fumarate <=> 4-Fumarylacetoacetate + H2O (R01364, EC 3.7.1.2). Catalysed by fumarylacetoacetase: 111005742.

Further reactions
  3,4-Dihydroxy-L-phenylalanine => Dopamine. 3,4-Dihydroxy-L-phenylalanine <=> Dopamine + CO2 (R02080, EC 4.1.1.28). Catalysed by aromatic-L-amino-acid/L-tryptophan decarboxylase: AAS (111022679).
  L-Tyrosine => 3,4-Dihydroxy-L-phenylalanine. Oxygen + 2 L-Tyrosine <=> 2 3,4-Dihydroxy-L-phenylalanine (R00031, EC 1.10.3.1). Catalysed by polyphenol oxidase: 111010634, 111010674.
  3,4-Dihydroxy-L-phenylalanine => Dopaquinone. Oxygen + 2 3,4-Dihydroxy-L-phenylalanine <=> 2 Dopaquinone + 2 H2O (R00045, EC 1.10.3.1). Catalysed by polyphenol oxidase: 111010634, 111010674.
  L-Tyrosine => Tyramine. L-Tyrosine <=> Tyramine + CO2 (R00736, EC 4.1.1.28). Catalysed by aromatic-L-amino-acid/L-tryptophan decarboxylase: AAS.
  Tyramine => 4-Hydroxyphenylacetaldehyde. Tyramine + H2O + Oxygen <=> 4-Hydroxyphenylacetaldehyde + Ammonia + Hydrogen peroxide (R02382, EC 1.4.3.21). Catalysed by primary-amine oxidase: 111006817, 111009573, AO1 (111009785), 111025981, 111026010.
  3-Fumarylpyruvate => Pyruvate + Fumarate. 3-Fumarylpyruvate + H2O <=> Fumarate + Pyruvate (R01085, EC 3.7.1.5). Catalysed by acylpyruvate hydrolase: 111009147.
  L-Tyrosine => Dopaquinone. 3,4-Dihydroxy-L-phenylalanine + L-Tyrosine + Oxygen <=> Dopaquinone + 3,4-Dihydroxy-L-phenylalanine + H2O (R02078, EC 1.10.3.1). Catalysed by polyphenol oxidase: 111010634, 111010674.
  3-(4-Hydroxyphenyl)pyruvate <=> 2-Hydroxy-3-(4-hydroxyphenyl)propenoate (R03342, EC 5.3.2.1). Catalysed by phenylpyruvate tautomerase: 111006808, 111013854, 111013868, 111013871.
  Dopamine => 3,4-Dihydroxyphenylacetaldehyde. Dopamine + H2O + Oxygen <=> 3,4-Dihydroxyphenylacetaldehyde + Ammonia + Hydrogen peroxide (R04300, EC 1.4.3.21). Catalysed by primary-amine oxidase: 111006817, 111009573, AO1, 111025981, 111026010.
  3,4-Dihydroxyphenylethyleneglycol <=> 3,4-Dihydroxymandelaldehyde. 3,4-Dihydroxyphenylethyleneglycol + NAD+ <=> 3,4-Dihydroxymandelaldehyde + NADH + H+ (R04880, EC 1.1.1.1). Catalysed by alcohol dehydrogenase: 111009049, 111024893; S-(hydroxymethyl)glutathione dehydrogenase / alcohol dehydrogenase: 111014031, 111014078, 111020255, 111020365, HOT5 (111024194); alcohol dehydrogenase class-P: 111021700, 111021701.

Compounds on the reference map, across all species
Pyruvate; Succinate; L-Tyrosine; Fumarate; Phenol; Acetoacetate; Succinate semialdehyde; 3,4-Dihydroxy-L-phenylalanine; Tyramine; Hydroquinone; Homogentisate; L-Noradrenaline; 2,5-Dihydroxybenzoate; 4-Hydroxyphenylacetate; L-Adrenaline; 4-Coumarate; Dopaquinone; 4-Maleylacetoacetate; 3,5-Diiodo-L-tyrosine; 4-Fumarylacetoacetate; 3,4-Dihydroxyphenylacetate; 3-(4-Hydroxyphenyl)pyruvate; Maleic acid; L-Dopachrome; Thyroxine; Rosmarinate; Maleylpyruvate; N-Methyltyramine; Triiodothyronine; 3-Fumarylpyruvate; 3-Iodo-L-tyrosine; 2-Oxohept-3-enedioate; 4-Chlorophenylacetate; Dopamine; 4-Hydroxyphenylacetaldehyde; (R)-3-(4-Hydroxyphenyl)lactate; 3,4-Dihydroxyphenylacetaldehyde; 3-(3,4-Dihydroxyphenyl)pyruvate; 5-Carboxy-2-oxohept-3-enedioate; 5,6-Dihydroxyindole-2-carboxylate; 5-Carboxymethyl-2-hydroxymuconate; 3-Amino-3-(4-hydroxyphenyl)propanoate; 2-Hydroxy-5-carboxymethylmuconate semialdehyde; 4-(L-Alanin-3-yl)-2-hydroxy-cis,cis-muconate 6-semialdehyde; 5-(L-Alanin-3-yl)-2-hydroxy-cis,cis-muconate 6-semialdehyde; 4-Hydroxyphenylacetyl-CoA; 2-Hydroxy-3-(4-hydroxyphenyl)propenoate; 3,4-Dihydroxyphenylethyleneglycol; 3,4-Dihydroxymandelaldehyde; 5,6-Dihydroxyindole; Indole-5,6-quinone; 3,4-Dihydroxymandelate; 3-Methoxy-4-hydroxyphenylacetaldehyde; Homovanillate; 3-Methoxy-4-hydroxyphenylglycolaldehyde; 3-Methoxy-4-hydroxymandelate; Gentisate aldehyde; 3-Methoxytyramine; L-Metanephrine; L-Normetanephrine; 3-Hydroxyphenylacetate; 3-Methoxy-4-hydroxyphenylethyleneglycol; 4-Hydroxyphenylacetylglutamic acid; p-Hydroxyphenylacetylglycine; 2-Hydroxyhepta-2,4-dienedioate; 2-Carboxy-2,3-dihydro-5,6-dihydroxyindole; 4-Hydroxyphenylethanol; Salidroside; Stizolobate; Stizolobinate; Hordenine; 2,4-Dihydroxyhept-2-enedioate; 3,4-Dihydroxyphenylpropanoate; Cysteinyldopa; Phaeomelanin; Eumelanin; 5,6-Indolequinone-2-carboxylic acid; (R)-3-(3,4-Dihydroxyphenyl)lactate; Atromentin

This pathway is Tyrosine metabolism - Momordica charantia (bitter melon).
KEGG pathway mcha00350
Class: Metabolism > Amino acid metabolism

Modules complete in this genome
  Tyrosine degradation, tyrosine => homogentisate (M00044)

Related pathways
  Citrate cycle (TCA cycle); Phenylalanine metabolism; Phenylalanine, tyrosine and tryptophan biosynthesis; Pyruvate metabolism; Butanoate metabolism; Phenylpropanoid biosynthesis; Isoquinoline alkaloid biosynthesis
